# Toluene degradation - Mycolicibacterium fluoranthenivorans
KEGG pathway mflu00623
Organism: Mycolicibacterium fluoranthenivorans (Prokaryotes > Bacteria > Actinomycetota > Mycolicibacterium)
Projected from a reference pathway through KEGG orthologs, so not all of it need apply to this organism.
Only part of this genome's gene assignments is listed here.
Class: Metabolism > Xenobiotics biodegradation and metabolism

Reactions
- Benzyl alcohol => Benzaldehyde. Benzyl alcohol + NAD+ <=> Benzaldehyde + NADH + H+ (R01763, EC 1.1.1.90). Catalysed by aryl-alcohol dehydrogenase: HZU40_13650.
- 3-Chloro-2-methyldienelactone => 3-Chloro-2-methylmaleylacetate. 3-Chloro-2-methyldienelactone + H2O <=> 3-Chloro-2-methylmaleylacetate (R09220, EC 3.1.1.45). Catalysed by carboxymethylenebutenolidase: HZU40_15835.
- 2-Chloro-5-methyl-cis-dienelactone => 2-Chloro-5-methylmaleylacetate. 2-Chloro-5-methyl-cis-dienelactone + H2O <=> 2-Chloro-5-methylmaleylacetate (R09222, EC 3.1.1.45). Catalysed by carboxymethylenebutenolidase: HZU40_15835.
